AMP biosynthesis via salvage pathway in Acetobacter fabarum

Class: Purine metabolism. Proteins placed by automatic annotation (unreviewed entries).

Sub-pathway: AMP from ADP
Step 1 of 1: adenylate kinase (EC 2.7.4.3). Genes: adk (B8X00_01540, A0A269Y1I6)
  AMP + ATP = 2 ADP [RHEA:12973]

Sub-pathway: AMP from adenine
Step 1 of 1: adenine phosphoribosyltransferase (EC 2.4.2.7). Genes: apt (B8X00_10145, A0A269XWE5)
  AMP + diphosphate = 5-phospho-alpha-D-ribose 1-diphosphate + adenine [RHEA:16609]
